Coenzyme A biosynthesis in Microbacterium mangrovi

Class: Cofactor biosynthesis. Proteins placed by automatic annotation (unreviewed entries).

Sub-pathway: CoA from (R)-pantothenate
Step 1 of 5: pantothenate kinase (EC 2.7.1.33). Genes: coaA (LK09_03375, A0A0B2ACP1)
  (R)-pantothenate + ATP = (R)-4'-phosphopantothenate + ADP + H(+) [RHEA:16373]
Step 3 of 5: phosphopantothenoylcysteine decarboxylase (EC 4.1.1.36); phosphopantothenate--cysteine ligase (CTP) (EC 6.3.2.5). Genes: coaBC (LK09_13015, A0A0B2A2B4)
  N-[(R)-4-phosphopantothenoyl]-L-cysteine + H(+) = (R)-4'-phosphopantetheine + CO2 [RHEA:16793]
  (R)-4'-phosphopantothenate + L-cysteine + CTP = N-[(R)-4-phosphopantothenoyl]-L-cysteine + CMP + diphosphate + H(+) [RHEA:19397]
Step 4 of 5: pantetheine-phosphate adenylyltransferase (EC 2.7.7.3). Genes: coaD (LK09_12090, A0A0B2A1W5)
  (R)-4'-phosphopantetheine + ATP + H(+) = 3'-dephospho-CoA + diphosphate [RHEA:19801]
Step 5 of 5: dephospho-CoA kinase (EC 2.7.1.24). Genes: coaE (LK09_13665, A0A0B2A1H8)
  3'-dephospho-CoA + ATP = ADP + CoA + H(+) [RHEA:18245]
